Protein homeostasis > proteolysis > metallopeptidase activities > FtsH endopeptidase activities > FtsH mitochondrial protease complexes > FtsH3/10 matrix-AAA protease heterodimers > component Fts3/10
Saccharum spontaneum, MapMan bin assignment (PLAZA 5.0)

Identifier: 19.4.5.8.1.2.1
Parent bin: Protein homeostasis > proteolysis > metallopeptidase activities > FtsH endopeptidase activities > FtsH mitochondrial protease complexes > FtsH3/10 matrix-AAA protease heterodimers

Genes assigned to this bin (10):
Sspon.03G0002870-3C, Sspon.03G0002870-1A, Sspon.03G0002890-2B, Sspon.03G0002870-1P, Sspon.03G0002870-2B, Sspon.07G0023300-1B, Sspon.07G0023300-2C, Sspon.07G0023300-1P, Sspon.07G0023300-3D, Sspon.03G0002890-1A
